Organism: Humulus lupulus
Source: HopCyc enzyme list, placed on PMN pathways by enzyme name (computationally predicted pathway/genome database)

Reactions in order:
1. a (2R,3S,4S)-leucoanthocyanidin + 2-oxoglutarate + dioxygen => a (4S)- 2,3-dehydroflavan-3,4-diol + succinate + CO2 + H2O (EC 1.14.20.4)
   enzyme: anthocyanidin synthase, encoded by 000453F.G29, 002132F.G2, 003929F.G5, 002135F.G5, 003255F.G19
2. a (4S)- 2,3-dehydroflavan-3,4-diol + H+ => an anthocyanidin with a 3-hydroxy group + H2O (spontaneous)
3. an anthocyanidin with a 3-hydroxy group + 2 NAD(P)H + H+ => a (2R,3R)-flavan-3-ol + 2 NAD(P)+ (EC 1.3.1.77)
   enzyme: anthocyanidin reductase, encoded by 004509F.G3, 003841F.G6, 011415F.G1, 011887F.G1
4. a (2R,3R)-flavan-3-ol + UDP-α-D-glucose => a (2R,3R)-flavan-3-ol-3'-O-glucoside + UDP + H+ (EC 2.4.1)
   no enzyme is linked to this step in the database
5. a (2R,3S,4S)-leucoanthocyanidin + NADPH + H+ => a (2R,3S)-flavan-3-ol + NADP+ + H2O (EC 1.17.1.3)
   enzyme: leucoanthocyanidin reductase, encoded by 001744F.G24, 000228F.G2, 005244F.G9, 000109F.G58
6. a (2R,3S)-flavan-3-ol + UDP-α-D-glucose => a (2R,3S)-flavan-3-ol-3'-O-glucoside + UDP + H+ (EC 2.4.1)
   no enzyme is linked to this step in the database
7. a (2R,3R)-flavan-3-ol-3'-O-glucoside + a (2R,3S)-flavan-3-ol-3'-O-glucoside + dioxygen => a proanthocyanidin + 2 H2O + 2 β-D-glucopyranose
   no enzyme is linked to this step in the database
   follows step 4

Genes (13): 000453F.G29, 002132F.G2, 003929F.G5, 002135F.G5, 003255F.G19, 004509F.G3, 003841F.G6, 011415F.G1, 011887F.G1, 001744F.G24, 000228F.G2, 005244F.G9, 000109F.G58

Pathway name: proanthocyanidins biosynthesis from flavanols

Identifier: PWY-641
Pathway class: Proanthocyanidin Biosynthesis
Linked pathways: an anthocyanidin -> anthocyanin biosynthesis; (2R,3S,4S)-leucocyanidin -> leucopelargonidin and leucocyanidin biosynthesis; (2R,3S,4S)-leucopelargonidin -> leucopelargonidin and leucocyanidin biosynthesis
Evidence in the reference record: experimental
References: PMID 12376625, 12368498, 11549766, 11283341

Summary (from the reference record of this pathway):
Proanthocyanin biosynthesis occurs in Arabidopsis mainly in the seed coat. Proanthocyanidin is a condensed tannin, or polymeric flavonol.
